L-tryptophan biosynthesis in Vibrio proteolyticus NBRC 13287

Class: Amino-acid biosynthesis. Proteins placed by automatic annotation (unreviewed entries).

Sub-pathway: L-tryptophan from chorismate
Step 1 of 5: anthranilate synthase (EC 4.1.3.27). Genes: trpE (VPR01S_01_04320, U3BG27)
  chorismate + L-glutamine = anthranilate + pyruvate + L-glutamate + H(+) [RHEA:21732]
Step 2 of 5: anthranilate phosphoribosyltransferase (EC 2.4.2.18). Genes: trpD (VPR01S_01_04340, U2ZW41)
  N-(5-phospho-beta-D-ribosyl)anthranilate + diphosphate = 5-phospho-alpha-D-ribose 1-diphosphate + anthranilate [RHEA:11768]
Step 4 of 5: indole-3-glycerol-phosphate synthase (EC 4.1.1.48); phosphoribosylanthranilate isomerase (EC 5.3.1.24). Genes: trpF (VPR01S_01_04350, U2ZD68)
  1-(2-carboxyphenylamino)-1-deoxy-D-ribulose 5-phosphate + H(+) = (1S,2R)-1-C-(indol-3-yl)glycerol 3-phosphate + CO2 + H2O [RHEA:23476]
  N-(5-phospho-beta-D-ribosyl)anthranilate = 1-(2-carboxyphenylamino)-1-deoxy-D-ribulose 5-phosphate [RHEA:21540]
Step 5 of 5: tryptophan synthase (EC 4.2.1.20). Genes: trpB (VPR01S_01_04360, U2ZX31), trpA (VPR01S_01_04370, U3BG33)
  (1S,2R)-1-C-(indol-3-yl)glycerol 3-phosphate + L-serine = D-glyceraldehyde 3-phosphate + L-tryptophan + H2O [RHEA:10532]
